A KEGG organism pathway
Organism: Devosia oryziradicis (Prokaryotes > Bacteria > Alphaproteobacteria > Devosia)
Projected from a reference pathway through KEGG orthologs, so not all of it need apply to this organism.

[Genes]
  JI749_08920: D-alanine--D-alanine ligase [K01921; EC 6.3.2.4]
  alr (JI749_14180): alanine racemase [K01775; EC 5.1.1.1]
  murF (JI749_08895): UDP-N-acetylmuramoyl-tripeptide--D-alanyl-D-alanine ligase [K01929; EC 6.3.2.10]
  JI749_07140: hypothetical protein [K01000; EC 2.7.8.13]
  JI749_08900: phospho-N-acetylmuramoyl-pentapeptide-transferase [K01000; EC 2.7.8.13]
  murG (JI749_08910): undecaprenyldiphospho-muramoylpentapeptide beta-N-acetylglucosaminyltransferase [K02563; EC 2.4.1.227]

Name of this pathway: Vancomycin resistance - Devosia oryziradicis
KEGG pathway doy01502
Class: Human Diseases > Drug resistance: antimicrobial
